EMBL GEMs Aneurinibacillus migulanus DSM 2895: Exchange and demand reactions
Organism: Aneurinibacillus migulanus DSM 2895
182 reactions.

Boundary reactions, extracellular space, both ways: D-Glucose; H2O; 1,3-Propanediol; 2-Dehydro-D-gluconate; H+; Bicarbonate; 2-Phosphoglycolate; L-Leucine; 3-Methylbutanoic acid; L-alanine-D-glutamate-meso-2,6-diaminoheptanedioate; 4-Hydroxybenzaldehyde; L-Alanine; Chloride; L-alanine-D-glutamate-meso-2,6-diaminoheptanedioate-D-alanine; L-Arabinose; L Arabinitol; 4-Aminobutanoate; Acetoacetate; Acetaldehyde; Acetate; Choline; N-Acetylneuraminate; Phosphate; Riboflavin; Adenosine; Ammonium; Adenine; 2-Oxoglutarate; L-Malate; D-Alanyl-D-alanine; L-Asparagine; L-Cysteine; D-Alanine; L-Glutamine; Glycine; L-Serine; L-Threonine; L-Arginine; Allantoin; Cys-Gly; N-Acetyl-D-glucosamine(anhydrous)N-Acetylmuramic acid; Fe3+; L-Lysine; Ornithine; L-Aspartate; Potassium; L-Proline; Beta-Alanine; Methanol; R R 2 3 Butanediol; Butanesulfonate; Butanesulfonate; Butyrate (n-C4:0); Benzaldehyde; Benzoate; Calcium; 1,5-Diaminopentane; Catechol; Citrate; Magnesium; Mn2+; Co2+; Zinc; Succinate; Formate; Oxalate; CO2; L-Carnitine; Cytosine; Cu2+; O2; L-Glutamate; Cytidine; Diacetyl; Deoxyadenosine; Decanoate (n-C10:0); Deoxycytidine; D-Lactate; Dimethyl sulfide; Dimethyl sulfoxide; Deoxyribose; D-Serine; Deoxyuridine; D-Galacturonate; Ethanolamine; Ethanesulfonate; Ethanesulfonate; Ethanol; H2; Fe2+; Enterochelin; Fe-enterobactin; D-Fructose; Fumarate; D-Galactose; Galactitol; Reduced glutathione; D Gluconate; D-Glucarate; D-Glucuronate; Glycerol 3-phosphate; Glycine betaine; Glycolate; Glycerol; Oxidized glutathione; Hydrogen peroxide; Guanine; Hydrogen sulfide; 3-hydroxycinnamic acid; Protoheme; Hexanesulfonate; L-Histidine; 4-Hydroxyphenylacetate; 3-(3-hydroxy-phenyl)propionate; Hypoxanthine; Taurine; L-Isoleucine; Isethionic acid; Isethionate; L-Cysteate; L-Lactate; D-Malate; Mannotriose (beta-1,4); Two linked disacharide pentapeptide murein units (uncrosslinked, middle of chain); Two disacharide linked murein units, pentapeptide crosslinked tetrapeptide (A2pm->D-ala) (middle of chain); Two disacharide linked murein units, pentapeptide corsslinked tripeptide (A2pm->A2pm) (middle of chain); Three linked disacharide pentapeptide murein units (uncrosslinked, middle of chain); Three disacharide linked murein units (pentapeptide crosslinked tetrapeptide (A2pm->D-ala) tetrapeptide corsslinked tetrapeptide (A2pm->D-ala)) (middle of chain); Two disacharide linked murein units, tetrapeptide corsslinked tetrapeptide (A2pm->D-ala) (middle of chain); Three disacharide linked murein units (tetrapeptide crosslinked tetrapeptide (A2pm->D-ala) & tetrapeptide corsslinked tetrapeptide (A2pm->D-ala)) (middle of chain); Two linked disacharide pentapeptide and tetrapeptide murein units (uncrosslinked, middle of chain); Two linked disacharide tetrapeptide murein units (uncrosslinked, middle of chain); Two linked disacharide tetrapeptide and tripeptide murein units (uncrosslinked, middle of chain); Two linked disacharide pentapeptide and tripeptide murein units (uncrosslinked, middle of chain); Melibiose; L-Methionine; L Methionine S oxide; Molybdate; Undecaprenyl-diphospho-N-acetylmuramoyl-(N-acetylglucosamine)-L-ala-D-glu-meso-2,6-diaminopimeloyl-D-ala-D-ala; Undecaprenyl diphosphate; Methanesulfonate; Nitrous oxide; Nitrogen; Nitrite; Nitrate; Uridine; Octanoate (n-C8:0); Phenylacetic acid; (R)-Pantothenate; Propionate (n-C3:0).
Boundary reactions, extracellular space, both ways: L-Prolinylglycine; Putrescine; Pyridoxine; Pyruvate; Sulfate; Urate; L-Valine; Raffinose; Spermidine; D-Ribose; D-Sorbitol; Shikimate; Sulfite; Sulfur; Sucrose; Sulfoacetate; Sulfoacetate; L-tartrate; Thiamin; Thymidine; Toluene; Thiosulfate; Undecaprenyl phosphate; Uracil; Xanthine; L-Xylulose.
Boundary reactions, cytosol, leaves the system: 2-Octaprenyl-6-hydroxyphenol; P-Cresol; 5'-deoxyribose; Bis-molybdopterin guanine dinucleotide; Lipoate (protein bound); Siroheme.